Peptidoglycan biosynthesis in Shewanella psychrophila

Class: Cell wall biogenesis. Proteins placed by automatic annotation (unreviewed entries).

Member: D-alanine--D-alanine ligase (EC 6.3.2.4). Genes: ddl (Sps_01253, A0A1S6HLP0)
  2 D-alanine + ATP = D-alanyl-D-alanine + ADP + phosphate + H(+) [RHEA:11224]
Member: UDP-N-acetylmuramate dehydrogenase (EC 1.3.1.98). Genes: murB (Sps_00344, A0A1S6HJ74)
  UDP-N-acetyl-alpha-D-muramate + NADP(+) = UDP-N-acetyl-3-O-(1-carboxyvinyl)-alpha-D-glucosamine + NADPH + H(+) [RHEA:12248]
Member: glutamate racemase (EC 5.1.1.3). Genes: murI (Sps_05435, A0A1S6HYB7)
  L-glutamate = D-glutamate [RHEA:12813]
Member: UDP-N-acetylmuramoyl-L-alanine--D-glutamate ligase (EC 6.3.2.9). Genes: murD (Sps_03274, A0A1S6HSA2)
  UDP-N-acetyl-alpha-D-muramoyl-L-alanine + D-glutamate + ATP = UDP-N-acetyl-alpha-D-muramoyl-L-alanyl-D-glutamate + ADP + phosphate + H(+) [RHEA:16429]
Member: UDP-N-acetylglucosamine 1-carboxyvinyltransferase (EC 2.5.1.7). Genes: murA (Sps_05195, A0A1S6HXV6)
  phosphoenolpyruvate + UDP-N-acetyl-alpha-D-glucosamine = UDP-N-acetyl-3-O-(1-carboxyvinyl)-alpha-D-glucosamine + phosphate [RHEA:18681]
Member: UDP-N-acetylmuramate--L-alanine ligase (EC 6.3.2.8). Genes: murC (Sps_03271, A0A1S6HS81)
  UDP-N-acetyl-alpha-D-muramate + L-alanine + ATP = UDP-N-acetyl-alpha-D-muramoyl-L-alanine + ADP + phosphate + H(+) [RHEA:23372]
Member: peptidoglycan glycosyltransferase (EC 2.4.99.28). Genes: ftsW (Sps_03273, A0A1S6HSA9), mrdB (Sps_04376, A0A1S6HVM1), Sps_04973 (A0A1S6HX29), Sps_05417 (A0A1S6HY60)
  [GlcNAc-(1->4)-Mur2Ac(oyl-L-Ala-gamma-D-Glu-L-Lys-D-Ala-D-Ala)](n)-di-trans,octa-cis-undecaprenyl diphosphate + beta-D-GlcNAc-(1->4)-Mur2Ac(oyl-L-Ala-gamma-D-Glu-L-Lys-D-Ala-D-Ala)-di-trans,octa-cis-undecaprenyl diphosphate = [GlcNAc-(1->4)-Mur2Ac(oyl-L-Ala-gamma-D-Glu-L-Lys-D-Ala-D-Ala)](n+1)-di-trans,octa-cis-undecaprenyl diphosphate + di-trans,octa-cis-undecaprenyl diphosphate + H(+) [RHEA:23708]
Member: UDP-N-acetylmuramoyl-tripeptide--D-alanyl-D-alanine ligase (EC 6.3.2.10). Genes: murF (Sps_03276, A0A1S6HSC7)
  D-alanyl-D-alanine + UDP-N-acetyl-alpha-D-muramoyl-L-alanyl-gamma-D-glutamyl-meso-2,6-diaminopimelate + ATP = UDP-N-acetyl-alpha-D-muramoyl-L-alanyl-gamma-D-glutamyl-meso-2,6-diaminopimeloyl-D-alanyl-D-alanine + ADP + phosphate + H(+) [RHEA:28374]
Member: phospho-N-acetylmuramoyl-pentapeptide-transferase (EC 2.7.8.13). Genes: mraY (Sps_03275, A0A1S6HSC9)
  UDP-N-acetyl-alpha-D-muramoyl-L-alanyl-gamma-D-glutamyl-meso-2,6-diaminopimeloyl-D-alanyl-D-alanine + di-trans,octa-cis-undecaprenyl phosphate = di-trans,octa-cis-undecaprenyl diphospho-N-acetyl-alpha-D-muramoyl-L-alanyl-D-glutamyl-meso-2,6-diaminopimeloyl-D-alanyl-D-alanine + UMP [RHEA:28386]
Member: undecaprenyldiphospho-muramoylpentapeptide beta-N-acetylglucosaminyltransferase (EC 2.4.1.227). Genes: murG (Sps_03272, A0A1S6HSE9)
  di-trans,octa-cis-undecaprenyl diphospho-N-acetyl-alpha-D-muramoyl-L-alanyl-D-glutamyl-meso-2,6-diaminopimeloyl-D-alanyl-D-alanine + UDP-N-acetyl-alpha-D-glucosamine = di-trans,octa-cis-undecaprenyl diphospho-[N-acetyl-alpha-D-glucosaminyl-(1->4)]-N-acetyl-alpha-D-muramoyl-L-alanyl-D-glutamyl-meso-2,6-diaminopimeloyl-D-alanyl-D-alanine + UDP + H(+) [RHEA:31227]
Other members. Genes: Sps_00466 (A0A1S6HJI0), Sps_00616 (A0A1S6HJW6), Sps_00738 (A0A1S6HK71), Sps_02079 (A0A1S6HP14), murJ (Sps_02388, A0A1S6HPW1), Sps_02543 (A0A1S6HQ84), murE (Sps_03277, A0A1S6HSB3), ftsI (Sps_03278, A0A1S6HSF3), mrdA (Sps_04375, A0A1S6HV82), Sps_04379 (A0A1S6HVC9)
